A KEGG organism pathway
Organism: Candidatus Electronema aureum (Prokaryotes > Bacteria > Thermodesulfobacteriota > Electronema)
Derived from the reference map by orthology, which does not show that the pathway is active here.
Only part of this genome's gene assignments is listed here.

Reactions:
- Pyruvate + L-Aspartate 4-semialdehyde => (2S,4S)-4-Hydroxy-2,3,4,5-tetrahydrodipicolinate. L-Aspartate 4-semialdehyde + Pyruvate <=> (2S,4S)-4-Hydroxy-2,3,4,5-tetrahydrodipicolinate + H2O (R10147, EC 4.3.3.7). Catalysed by 4-hydroxy-tetrahydrodipicolinate synthase: dapA (LDFHOB_12195).

Other genes on the map:
- asd (LDFHOB_10210): aspartate-semialdehyde dehydrogenase [K00133; EC 1.2.1.11]

Name of this pathway: Monobactam biosynthesis - Candidatus Electronema aureum
KEGG pathway eaq00261
Class: Metabolism > Biosynthesis of other secondary metabolites
